KLB
Organism: Canis lupus familiaris

Ligands in cell-cell communication lists:
1. FGF19: listed by ConnectomeDB2025; inferred from the human pair; PMID 22442730
2. FGF21: listed by ConnectomeDB2025; inferred from the human pair; PMID 22442730